Organism: Mycoplasmopsis fermentans PG18. Proteins placed by automatic annotation (unreviewed entries).

Sub-pathway: IMP from hypoxanthine
Step 1 of 1: hypoxanthine phosphoribosyltransferase (EC 2.4.2.8). Genes: MBIO_0428 (C4XEX1)
  IMP + diphosphate = hypoxanthine + 5-phospho-alpha-D-ribose 1-diphosphate [RHEA:17973]
  GMP + diphosphate = guanine + 5-phospho-alpha-D-ribose 1-diphosphate [RHEA:25424]

Pathway: IMP biosynthesis via salvage pathway (purine metabolism) in Mycoplasmopsis fermentans PG18.
